L-homocysteine biosynthesis in Malassezia restricta CBS 7877

Class: Amino-acid biosynthesis. Proteins placed by automatic annotation (unreviewed entries).

Sub-pathway: L-homocysteine from S-adenosyl-L-homocysteine
Step 1 of 1: adenosylhomocysteinase (EC 3.13.2.1). Genes: DNF11_1148 (A0A3G2S4T9)
  S-adenosyl-L-homocysteine + H2O = L-homocysteine + adenosine [RHEA:21708]
